A KEGG organism pathway
Organism: Burkholderia contaminans (Prokaryotes > Bacteria > Betaproteobacteria > Burkholderia)
Projected from a reference pathway through KEGG orthologs, so not all of it need apply to this organism.

Reactions
* L-4-Hydroxyphenylglycine + L-Arginine + L-Serine => Nocardicin G. 5 ATP + 3 L-4-Hydroxyphenylglycine + L-Arginine + L-Serine + H2O <=> 5 AMP + 5 Diphosphate + Nocardicin G + L-4-Hydroxyphenylglycyl-L-arginine (R10880). Catalysed by MbtH protein: NL30_14930.
* L-Aspartate => 4-Phospho-L-aspartate. ATP + L-Aspartate <=> ADP + 4-Phospho-L-aspartate (R00480, EC 2.7.2.4). Catalysed by aspartate kinase: NL30_12410.
* Sulfate => Adenylyl sulfate. ATP + Sulfate <=> Diphosphate + Adenylyl sulfate (R00529, EC 2.7.7.4). Catalysed by bifunctional enzyme CysN/CysC: NL30_25600; sulfate adenylyltransferase subunit 1: NL30_30600; sulfate adenylyltransferase subunit 2: NL30_25605, NL30_30605.
* Pyruvate + L-Aspartate 4-semialdehyde => (2S,4S)-4-Hydroxy-2,3,4,5-tetrahydrodipicolinate. L-Aspartate 4-semialdehyde + Pyruvate <=> (2S,4S)-4-Hydroxy-2,3,4,5-tetrahydrodipicolinate + H2O (R10147, EC 4.3.3.7). Catalysed by 4-hydroxy-tetrahydrodipicolinate synthase: NL30_27825, NL30_12300, NL30_17695, NL30_35850, NL30_34035.
* (2S,4S)-4-Hydroxy-2,3,4,5-tetrahydrodipicolinate => 2,3,4,5-Tetrahydrodipicolinate. 2,3,4,5-Tetrahydrodipicolinate + NAD+ + H2O <=> (2S,4S)-4-Hydroxy-2,3,4,5-tetrahydrodipicolinate + NADH + H+ (R04198, EC 1.17.1.8). Catalysed by 4-hydroxy-tetrahydrodipicolinate reductase: NL30_20845.
* (2S,4S)-4-Hydroxy-2,3,4,5-tetrahydrodipicolinate => 2,3,4,5-Tetrahydrodipicolinate. 2,3,4,5-Tetrahydrodipicolinate + NADP+ + H2O <=> (2S,4S)-4-Hydroxy-2,3,4,5-tetrahydrodipicolinate + NADPH + H+ (R04199, EC 1.17.1.8). Catalysed by 4-hydroxy-tetrahydrodipicolinate reductase: NL30_20845.

Other genes on the map
* NL30_07425: aspartate-semialdehyde dehydrogenase [K00133; EC 1.2.1.11]
* NL30_36040: aspartate-semialdehyde dehydrogenase [K00133; EC 1.2.1.11]

The pathway described above: Monobactam biosynthesis - Burkholderia contaminans
KEGG pathway bcon00261
Class: Metabolism > Biosynthesis of other secondary metabolites

Monobactams are beta-lactam antibiotics containing a monocyclic beta-lactam nucleus, which is structurally different from penicillin and cephalosporin core structures with another fused ring. This diagram shows biosynthesis of nocardicin A, a naturally occurring monobactam, via the pentapeptide formed by condensation of L-4-hydroxyphenylglycine (L-pHPG), L-arginine and L-serine. Other naturally occurring monobactams are also shown but the biosynthetic pathway is not yet fully characterized. Sulfazecin and other 3-aminomonobactamic acid derivatives are derived from serine or threonine, and tabtoxinine-beta-lactam is a phytotoxin. Aztreonam, a synthetic monobactam originally isolated as SQ 26,180 from Chromobacterium violaceum, is the first clinically used monobactam.
